Steroid biosynthesis
Organism: Sus scrofa. WikiPathways WP496.
This pathway was inferred from Homo sapiens pathway WP496.gpml (WP496_r137500) with a 94.0% conversion rate.
Classified as: steroid hormone biosynthetic pathway

Steroidogenesis is the biological process by which steroids are generated from cholesterol and transformed into other steroids.

Proteins on this pathway have targeted assays available via the CPTAC Assay Portal.

Steps of the pathway (the order is not curated; it follows the arrows of the diagram):
1. Cholesterol leads to Pregnenolone
2. Pregnenolone leads to Progesterone (catalysed by (HSD3B1, HSD3B2 (HSD3B1)))
3. Pregnenolone leads to 17-alpha-OH-pregnenolone (catalysed by CYP17A1)
4. Progesterone leads to [Mineralocortocoid synthesis]
5. Progesterone leads to 17-alpha-OH-progesterone (catalysed by CYP17A1)
6. 17-alpha-OH-progesterone leads to [Glucocortocoid synthesis]
7. 17-alpha-OH-progesterone leads to Androstenedione (catalysed by Hydroxyprogesterone aldolase)
8. Androstenedione leads to Estrone (catalysed by CPN1)
9. Estrone <-> Estradiol (catalysed by ** (HSD17B4, HSD17B2, HSD17B1, HSD17B3, HSD17B7))
10. 17-alpha-OH-pregnenolone leads to 17-alpha-OH-progesterone (catalysed by (HSD3B1, HSD3B2 (HSD3B1)))
11. 17-alpha-OH-pregnenolone leads to Dehydroepiandrosterone (catalysed by Hydroxyprogesterone aldolase)
12. Dehydroepiandrosterone leads to Androstenedione (catalysed by * (HSD3B1, HSD3B2 (HSD3B1)))
13. Dehydroepiandrosterone leads to Androstenediol
14. Androstenediol leads to Testosterone (catalysed by * (HSD3B2 (HSD3B1), HSD3B1))
15. Testosterone <-> Androstenedione (catalysed by HSD3B1)
16. Testosterone leads to Estradiol (catalysed by CPN1)
17. Testosterone leads to Dihydrotestosterone (catalysed by F13B)

Gene products (9): HSD17B4, HSD3B1, CPN1, HSD17B2, F13B, CYP17A1, HSD17B1, HSD17B3, HSD17B7

Small molecules: Dehydroepiandrosterone (CAS 53-43-0), Estradiol (CAS 57-91-0), Progesterone (CAS 57-83-0), Androstenediol (HMDB0005849), Dihydrotestosterone (HMDB0002961), Testosterone (CAS 58-22-0), 17-alpha-OH-pregnenolone (HMDB0000363), Estrone (CAS 53-16-7), Pregnenolone (CAS 145-13-1), 17-alpha-OH-progesterone (HMDB0000374), Cholesterol (CAS 57-88-5), Androstenedione (CAS 63-05-8)

Linked pathways: Mineralocortocoid synthesis; Glucocortocoid synthesis
Diagram labels: * 3-beta-OH-delta-steroid DH & steroid isomerase =; ** Estradiol-17-beta DH = DHB
References:
- Häggström M et al. (2014) Diagram of the pathways of human steroidogenesis. doi:10.15347/wjm/2014.005 WikiJournal of Medicine. DOI 10.15347/wjm/2014.005